Ribosome - Corallococcus exiguus
KEGG pathway cexi03010
Organism: Corallococcus exiguus (Prokaryotes > Bacteria > Myxococcota > Corallococcus)
Genes are placed on KEGG's reference pathway by orthology. The organism may not use every step.
Class: Genetic Information Processing > Translation

Genes
* ACN6A2_03245: 16S ribosomal RNA [K01977]
* ACN6A2_16945: 16S ribosomal RNA [K01977]
* ACN6A2_18440: 16S ribosomal RNA [K01977]
* ACN6A2_03230: 23S ribosomal RNA [K01980]
* ACN6A2_16930: 23S ribosomal RNA [K01980]
* ACN6A2_18455: 23S ribosomal RNA [K01980]
* rrf (ACN6A2_03225): (GenBank) 5S ribosomal RNA [K01985]
* rrf (ACN6A2_16925): (GenBank) 5S ribosomal RNA [K01985]
* rrf (ACN6A2_18460): (GenBank) 5S ribosomal RNA [K01985]
* ACN6A2_38595: 30S ribosomal protein S1 [K02945]
* ACN6A2_39910: S1 RNA-binding domain-containing protein [K02945]
* rpsB (ACN6A2_05935): (GenBank) 30S ribosomal protein S2 [K02967]
* rpsC (ACN6A2_01660): (GenBank) 30S ribosomal protein S3 [K02982]
* rpsD (ACN6A2_01555): (GenBank) 30S ribosomal protein S4 [K02986]
* rpsD (ACN6A2_10675): (GenBank) 30S ribosomal protein S4 [K02986]
* rpsE (ACN6A2_01605): (GenBank) 30S ribosomal protein S5 [K02988]
* rpsF (ACN6A2_04895): (GenBank) 30S ribosomal protein S6 [K02990]
* rpsG (ACN6A2_01705): (GenBank) 30S ribosomal protein S7 [K02992]
* rpsH (ACN6A2_01620): (GenBank) 30S ribosomal protein S8 [K02994]
* rpsI (ACN6A2_06960): (GenBank) 30S ribosomal protein S9 [K02996]
* rpsJ (ACN6A2_01690): (GenBank) 30S ribosomal protein S10 [K02946]
* rpsK (ACN6A2_01560): (GenBank) 30S ribosomal protein S11 [K02948]
* rpsL (ACN6A2_01710): (GenBank) 30S ribosomal protein S12 [K02950]
* rpsM (ACN6A2_01565): (GenBank) 30S ribosomal protein S13 [K02952]
* ACN6A2_01625: type Z 30S ribosomal protein S14 [K02954]
* rpsO (ACN6A2_28120): (GenBank) 30S ribosomal protein S15 [K02956]
* rpsP (ACN6A2_39980): (GenBank) 30S ribosomal protein S16 [K02959]
* rpsQ (ACN6A2_01645): (GenBank) 30S ribosomal protein S17 [K02961]
* rpsR (ACN6A2_04900): (GenBank) 30S ribosomal protein S18 [K02963]
* rpsS (ACN6A2_01670): (GenBank) 30S ribosomal protein S19 [K02965]
* rpsT (ACN6A2_03430): (GenBank) 30S ribosomal protein S20 [K02968]
* rpsU (ACN6A2_05470): (GenBank) 30S ribosomal protein S21 [K02970]
* rplA (ACN6A2_33635): (GenBank) 50S ribosomal protein L1 [K02863]
* rplB (ACN6A2_01675): (GenBank) 50S ribosomal protein L2 [K02886]
* rplC (ACN6A2_00630): (GenBank) 50S ribosomal protein L3 [K02906]
* rplD (ACN6A2_01685): (GenBank) 50S ribosomal protein L4 [K02926]
* rplE (ACN6A2_01630): (GenBank) 50S ribosomal protein L5 [K02931]
* rplF (ACN6A2_01615): (GenBank) 50S ribosomal protein L6 [K02933]
* rplI (ACN6A2_04905): (GenBank) 50S ribosomal protein L9 [K02939]
* rplJ (ACN6A2_33640): (GenBank) 50S ribosomal protein L10 [K02864]
* rplK (ACN6A2_33630): (GenBank) 50S ribosomal protein L11 [K02867]
* rplL (ACN6A2_33645): (GenBank) 50S ribosomal protein L7/L12 [K02935]
* rplM (ACN6A2_06965): (GenBank) 50S ribosomal protein L13 [K02871]
* rplN (ACN6A2_01640): (GenBank) 50S ribosomal protein L14 [K02874]
* rplO (ACN6A2_01595): (GenBank) 50S ribosomal protein L15 [K02876]
* rplP (ACN6A2_01655): (GenBank) 50S ribosomal protein L16 [K02878]
* rplQ (ACN6A2_01545): (GenBank) 50S ribosomal protein L17 [K02879]
* rplR (ACN6A2_01610): (GenBank) 50S ribosomal protein L18 [K02881]
* rplS (ACN6A2_39960): (GenBank) 50S ribosomal protein L19 [K02884]
* rplT (ACN6A2_39705): (GenBank) 50S ribosomal protein L20 [K02887]
* rplU (ACN6A2_10300): (GenBank) 50S ribosomal protein L21 [K02888]
* rplV (ACN6A2_01665): (GenBank) 50S ribosomal protein L22 [K02890]
* ACN6A2_01680: 50S ribosomal protein L23 [K02892]
* rplX (ACN6A2_01635): (GenBank) 50S ribosomal protein L24 [K02895]
* ACN6A2_04885: 50S ribosomal protein L25/general stress protein Ctc [K02897]
* rpmA (ACN6A2_10295): (GenBank) 50S ribosomal protein L27 [K02899]
* rpmB (ACN6A2_31865): (GenBank) 50S ribosomal protein L28 [K02902]
* rpmC (ACN6A2_01650): (GenBank) 50S ribosomal protein L29 [K02904]
* rpmD (ACN6A2_01600): (GenBank) 50S ribosomal protein L30 [K02907]
* rpmE (ACN6A2_05175): (GenBank) 50S ribosomal protein L31 [K02909]
* rpmF (ACN6A2_03585): (GenBank) 50S ribosomal protein L32 [K02911]
* rpmG (ACN6A2_33610): (GenBank) 50S ribosomal protein L33 [K02913]
* rpmH (ACN6A2_17545): (GenBank) 50S ribosomal protein L34 [K02914]
* rpmI (ACN6A2_39710): (GenBank) 50S ribosomal protein L35 [K02916]
* rpmJ (ACN6A2_01570): (GenBank) 50S ribosomal protein L36 [K02919]
